# Photosynthesis > photophosphorylation > linear electron flow > ferredoxin electron carrier activities > NADP-reduction-targeted ferredoxin (Fd)

Organism: Setaria italica
Source: MapMan bin assignment (PLAZA 5.0)

Genes assigned to this bin (7):
Seita.5G390200, Seita.6G005600, Seita.6G005700, Seita.2G097300, Seita.7G090300, Seita.9G021700, Seita.3G225100

Identifier: 1.1.5.1.1
Parent bin: Photosynthesis > photophosphorylation > linear electron flow > ferredoxin electron carrier activities
